Organism: Bhargavaea cecembensis DSE10. Proteins placed by automatic annotation (unreviewed entries).

Sub-pathway: menaquinol from 1,4-dihydroxy-2-naphthoate
Step 1 of 2: 1,4-dihydroxy-2-naphthoate polyprenyltransferase (EC 2.5.1.74). Genes: menA (C772_02319, M7NAN4)
  an all-trans-polyprenyl diphosphate + 1,4-dihydroxy-2-naphthoate + H(+) = a 2-demethylmenaquinol + CO2 + diphosphate [RHEA:26478]
Step 2 of 2: demethylmenaquinone methyltransferase (EC 2.1.1.163). Genes: ubiE_1 (C772_00425, M7PA95)
  a 2-demethylmenaquinol + S-adenosyl-L-methionine = a menaquinol + S-adenosyl-L-homocysteine + H(+) [RHEA:42640]

Not placed at a step:
Member: o-succinylbenzoate synthase (EC 4.2.1.113). Genes: menC (C772_01024, M7NEB0)
  (1R,6R)-6-hydroxy-2-succinyl-cyclohexa-2,4-diene-1-carboxylate = 2-succinylbenzoate + H2O [RHEA:10196]
Member: o-succinylbenzoate--CoA ligase (EC 6.2.1.26). Genes: menE (C772_02324, M7NAN9)
  2-succinylbenzoate + ATP + CoA = 2-succinylbenzoyl-CoA + AMP + diphosphate [RHEA:17009]
Member: 2-succinyl-5-enolpyruvyl-6-hydroxy-3-cyclohexene-1-carboxylic-acid synthase (EC 2.2.1.9). Genes: menD (C772_02321, M7NVG4)
  isochorismate + 2-oxoglutarate + H(+) = 5-enolpyruvoyl-6-hydroxy-2-succinyl-cyclohex-3-ene-1-carboxylate + CO2 [RHEA:25593]
Member: 2-succinyl-6-hydroxy-2,4-cyclohexadiene-1-carboxylate synthase (EC 4.2.99.20). Genes: menH (C772_02322, M7NEP1)
  5-enolpyruvoyl-6-hydroxy-2-succinyl-cyclohex-3-ene-1-carboxylate = (1R,6R)-6-hydroxy-2-succinyl-cyclohexa-2,4-diene-1-carboxylate + pyruvate [RHEA:25597]
Member: 1,4-dihydroxy-2-naphthoyl-CoA synthase (EC 4.1.3.36). Genes: menB (C772_02323, M7NEG9)
  2-succinylbenzoyl-CoA + H(+) = 1,4-dihydroxy-2-naphthoyl-CoA + H2O [RHEA:26562]

Pathway: menaquinone biosynthesis (quinol/quinone metabolism) in Bhargavaea cecembensis DSE10.
